Organism: Erpornis zantholeuca. Proteins placed by automatic annotation (unreviewed entries).

Sub-pathway: creatine from L-arginine and glycine
Step 1 of 2: glycine amidinotransferase (EC 2.1.4.1). Genes: Gatm (ERPZAN_R06147, A0A7L2XXS8)
  L-arginine + glycine = guanidinoacetate + L-ornithine [RHEA:13201]

Pathway: creatine biosynthesis (amine and polyamine biosynthesis) in Erpornis zantholeuca.
